Organism: Yamadazyma tenuis ATCC 10573. Proteins placed by automatic annotation (unreviewed entries).

Other members. Genes: CANTEDRAFT_117349 (G3AW63), CANTEDRAFT_112195 (G3AW75), CANTEDRAFT_101118 (G3AWL7), CANTEDRAFT_112576 (G3AXX3), CANTEDRAFT_112489 (G3AZM0), CANTEDRAFT_97226 (G3B030), CANTEDRAFT_113394 (G3B282), CANTEDRAFT_113548 (G3B2V4), CANTEDRAFT_114252 (G3B3M2), CANTEDRAFT_113991 (G3B4J3), CANTEDRAFT_114738 (G3B6B9), CANTEDRAFT_125924 (G3B7E2), CANTEDRAFT_125231 (G3B9K2), CANTEDRAFT_98701 (G3BAZ1), CANTEDRAFT_116137 (G3BBZ2), CANTEDRAFT_116458 (G3BDX9)

Pathway: glycosylphosphatidylinositol-anchor biosynthesis (glycolipid biosynthesis) in Yamadazyma tenuis ATCC 10573.
